One subsystem of EMBL GEMs Photobacterium halotolerans DSM 18316, a genome-scale metabolic model of Photobacterium halotolerans DSM 18316: 5 reactions and 10 genes.
The model file names no subsystems; reactions are grouped by the subsystem or pathway that their identifiers have in BiGG, VMH, KEGG or MetaCyc, so a group may be only a fragment of its pathway.

1. Glutaminase, EC 6.3.5.5
   L-Glutamine + H2O → L-Glutamate + Ammonium  (periplasm)
   Genes: WP_027252821.1

2. Glutamine synthetase, EC 6.3.1.2
   ATP + L-Glutamate + Ammonium → ADP + L-Glutamine + H+ + Phosphate  (cytosol)
   Genes: WP_027251150.1 or WP_027251514.1

3. Glutaminase, EC 6.3.5.5
   L-Glutamine + H2O → L-Glutamate + Ammonium  (cytosol)
   Genes: WP_027253331.1 or WP_027253617.1

4. Glutamate dehydrogenase  NAD, EC 1.4.1.4
   L-Glutamate + H2O + NAD+ → 2-Oxoglutarate + H+ + NADH + Ammonium  (cytosol)
   Genes: WP_027252200.1

5. Glutamate synthase (NADPH), EC 1.4.1.13
   2-Oxoglutarate + L-Glutamine + H+ + NADPH → 2 L-Glutamate + NADP+  (cytosol)
   Genes: (WP_027253138.1 and WP_027253139.1) or (WP_027253140.1 and WP_027253141.1)

Subsystem: Glutamate metabolism